AMP biosynthesis via salvage pathway in Anseongella ginsenosidimutans

Class: Purine metabolism. Proteins placed by automatic annotation (unreviewed entries).

Sub-pathway: AMP from ADP
Step 1 of 1: adenylate kinase (EC 2.7.4.3). Genes: adk (EDD80_1167, A0A4R3KLZ2)
  AMP + ATP = 2 ADP [RHEA:12973]

Sub-pathway: AMP from adenine
Step 1 of 1: adenine phosphoribosyltransferase (EC 2.4.2.7). Genes: apt (EDD80_106196, A0A4R3KRH2)
  AMP + diphosphate = 5-phospho-alpha-D-ribose 1-diphosphate + adenine [RHEA:16609]
